Aeromonas_bestiarum_S19_bc19_testmultiplegenomes (TheMEMOLab/SalmonMicrobialGenomeAtlas_SMGA): Butanoate metabolism
Organism: Aeromonas bestiarum
8 reactions and 10 genes.

1. (S)-3-Hydroxybutanoyl-coa[c] 3-epimerase (3HBCOAE)
   (S)-3-hydroxybutanoyl-CoA(4-) <=> (R)-3-hydroxybutanoyl-CoA(4-)  (cytosol)
   Genes: Aeromonas_bestiarum_S19_bc19__testmultiplegenomes.RAST.CDS.4267 or Aeromonas_bestiarum_S19_bc19__testmultiplegenomes.RAST.CDS.1631

2. acetolactate decarboxylase (ACLDC), EC 4.1.1.5
   (S)-2-Acetolactate + H+ => (R)-Acetoin + CO2  (cytosol)
   Genes: Aeromonas_bestiarum_S19_bc19__testmultiplegenomes.RAST.CDS.2887

3. (R)-3-Hydroxybutanoate:NAD+ oxidoreductase (BDH), EC 1.1.1.30
   (R)-3-hydroxybutyrate + NAD+ <=> Acetoacetate + H+ + NADH  (cytosol)
   Genes: Aeromonas_bestiarum_S19_bc19__testmultiplegenomes.RAST.CDS.4565

4. glutaryl-CoA dehydrogenase (GLUTCOADH2)
   FAD + glutaryl-CoA(5-) + H+ => crotonoyl-CoA(4-) + CO2 + FADH2  (cytosol)
   Genes: Aeromonas_bestiarum_S19_bc19__testmultiplegenomes.RAST.CDS.3101

5. acyl-CoA dehydrogenase (butanoyl-CoA) (ACOAD1), EC 1.3.1.44, 1.3.1.9, 1.3.99.2
   crotonoyl-CoA(4-) + H+ + NADH <=> Butanoyl-CoA + NAD+  (cytosol)
   Genes: Aeromonas_bestiarum_S19_bc19__testmultiplegenomes.RAST.CDS.1792 or Aeromonas_bestiarum_S19_bc19__testmultiplegenomes.RAST.CDS.3685

6. acyl-CoA dehydrogenase (butanoyl-CoA) (ACOAD1fi)
   Butanoyl-CoA + FAD => crotonoyl-CoA(4-) + FADH2  (cytosol)
   Genes: Aeromonas_bestiarum_S19_bc19__testmultiplegenomes.RAST.CDS.3101

7. Hydroxymethylglutaryl-CoA lyase (HMGL), EC 4.1.3.4
   Hydroxymethylglutaryl-CoA => Acetoacetate + Acetyl-CoA  (cytosol)
   Genes: Aeromonas_bestiarum_S19_bc19__testmultiplegenomes.RAST.CDS.3854

8. succinate-semialdehyde dehydrogenase (NADP), reversible (SSALyr)
   H2O + NADP+ + Succinic semialdehyde <=> 2 H+ + NADPH + Succinate  (cytosol)
   Genes: Aeromonas_bestiarum_S19_bc19__testmultiplegenomes.RAST.CDS.341 or Aeromonas_bestiarum_S19_bc19__testmultiplegenomes.RAST.CDS.340

Genes: Aeromonas_bestiarum_S19_bc19__testmultiplegenomes.RAST.CDS.4267, Aeromonas_bestiarum_S19_bc19__testmultiplegenomes.RAST.CDS.1631, Aeromonas_bestiarum_S19_bc19__testmultiplegenomes.RAST.CDS.2887, Aeromonas_bestiarum_S19_bc19__testmultiplegenomes.RAST.CDS.1792, Aeromonas_bestiarum_S19_bc19__testmultiplegenomes.RAST.CDS.3685, Aeromonas_bestiarum_S19_bc19__testmultiplegenomes.RAST.CDS.3101, Aeromonas_bestiarum_S19_bc19__testmultiplegenomes.RAST.CDS.4565, Aeromonas_bestiarum_S19_bc19__testmultiplegenomes.RAST.CDS.3854, Aeromonas_bestiarum_S19_bc19__testmultiplegenomes.RAST.CDS.341, Aeromonas_bestiarum_S19_bc19__testmultiplegenomes.RAST.CDS.340